A KEGG organism pathway
Organism: Desulforamulus reducens (Prokaryotes > Bacteria > Clostridia > Desulforamulus)
Derived from the reference map by orthology, which does not show that the pathway is active here.

Genes
  Dred_1154: hydroxymethylbutenyl pyrophosphate reductase [K02945]
  Dred_0845: RNA binding S1 domain protein [K02945]
  Dred_0977: RNA binding S1 domain protein [K02945]
  Dred_1978: SSU ribosomal protein S2P [K02967]
  Dred_0221: SSU ribosomal protein S3P [K02982]
  Dred_0242: SSU ribosomal protein S4P [K02986]
  Dred_0232: SSU ribosomal protein S5P [K02988]
  Dred_3308: SSU ribosomal protein S6P [K02990]
  Dred_0211: SSU ribosomal protein S7P [K02992]
  Dred_0229: SSU ribosomal protein S8P [K02994]
  Dred_0257: SSU ribosomal protein S9P [K02996]
  Dred_0214: SSU ribosomal protein S10P [K02946]
  Dred_0241: SSU ribosomal protein S11P [K02948]
  Dred_0210: SSU ribosomal protein S12P [K02950]
  Dred_0240: SSU ribosomal protein S13P [K02952]
  Dred_0228: SSU ribosomal protein S14P [K02954]
  Dred_1951: SSU ribosomal protein S15P [K02956]
  Dred_2055: SSU ribosomal protein S16P [K02959]
  Dred_0224: SSU ribosomal protein S17P [K02961]
  Dred_3306: SSU ribosomal protein S18P [K02963]
  Dred_0219: SSU ribosomal protein S19P [K02965]
  Dred_2505: SSU ribosomal protein S20P [K02968]
  Dred_2490: SSU ribosomal protein S21P [K02970]
  Dred_0204: LSU ribosomal protein L1P [K02863]
  Dred_0218: LSU ribosomal protein L2P [K02886]
  Dred_0215: LSU ribosomal protein L3P [K02906]
  Dred_0216: LSU ribosomal protein L4P [K02926]
  Dred_0227: LSU ribosomal protein L5P [K02931]
  Dred_0230: LSU ribosomal protein L6P [K02933]
  Dred_0206: LSU ribosomal protein L12P [K02935]
  Dred_3303: LSU ribosomal protein L9P [K02939]
  Dred_0205: LSU ribosomal protein L10P [K02864]
  Dred_0203: LSU ribosomal protein L11P [K02867]
  Dred_0256: LSU ribosomal protein L13P [K02871]
  Dred_0225: LSU ribosomal protein L14P [K02874]
  Dred_0234: LSU ribosomal protein L15P [K02876]
  Dred_0222: LSU ribosomal protein L16P [K02878]
  Dred_0244: LSU ribosomal protein L17P [K02879]
  Dred_0231: LSU ribosomal protein L18P [K02881]
  Dred_2050: LSU ribosomal protein L19P [K02884]
  Dred_1615: LSU ribosomal protein L20P [K02887]
  Dred_2535: LSU ribosomal protein L21P [K02888]
  Dred_0220: LSU ribosomal protein L22P [K02890]
  Dred_0217: LSU ribosomal protein L23P [K02892]
  Dred_0226: LSU ribosomal protein L24P [K02895]
  Dred_0108: LSU ribosomal protein L25P [K02897]
  Dred_2534: LSU ribosomal protein L27P [K02899]
  Dred_2089: LSU ribosomal protein L28P [K02902]
  Dred_0223: LSU ribosomal protein L29P [K02904]
  Dred_0233: LSU ribosomal protein L30P [K02907]
  Dred_3172: LSU ribosomal protein L31P [K02909]
  Dred_2078: LSU ribosomal protein L32P [K02911]
  Dred_0200: LSU ribosomal protein L33P [K02913]
  Dred_3329: LSU ribosomal protein L34P [K02914]
  Dred_1614: LSU ribosomal protein L35P [K02916]
  Dred_0239: LSU ribosomal protein L36P [K02919]
  Dred_0209: LSU ribosomal protein L7AE [K07590]
  Dred_R0014: 16S ribosomal RNA [K01977]
  Dred_R0031: 16S ribosomal RNA [K01977]
  Dred_R0078: 16S ribosomal RNA [K01977]
  Dred_R0001: 16S ribosomal RNA [K01977]
  Dred_R0094: 16S ribosomal RNA [K01977]
  Dred_R0047: 16S ribosomal RNA [K01977]
  Dred_R0050: 16S ribosomal RNA [K01977]
  Dred_R0061: 16S ribosomal RNA [K01977]
  Dred_R0032: 23S ribosomal RNA [K01980]
  Dred_R0077: 23S ribosomal RNA [K01980]
  Dred_R0051: 23S ribosomal RNA [K01980]
  Dred_R0060: 23S ribosomal RNA [K01980]
  Dred_R0048: 23S ribosomal RNA [K01980]
  Dred_R0093: 23S ribosomal RNA [K01980]
  Dred_R0004: 23S ribosomal RNA [K01980]
  Dred_R0017: 23S ribosomal RNA [K01980]
  Dred_R0005: 5S ribosomal RNA [K01985]
  Dred_R0033: 5S ribosomal RNA [K01985]
  Dred_R0049: 5S ribosomal RNA [K01985]
  Dred_R0052: 5S ribosomal RNA [K01985]
  Dred_R0092: 5S ribosomal RNA [K01985]
  Dred_R0076: 5S ribosomal RNA [K01985]
  Dred_R0018: 5S ribosomal RNA [K01985]
  Dred_R0020: 5S ribosomal RNA [K01985]
  Dred_R0027: 5S ribosomal RNA [K01985]
  Dred_R0059: 5S ribosomal RNA [K01985]

The pathway described above: Ribosome - Desulforamulus reducens
KEGG pathway drm03010
Class: Genetic Information Processing > Translation
